TGIF2: predicted functional interactions
Reactome functional interaction network. Organism: Homo sapiens.

- TGIF2 has a predicted functional interaction (classifier score) with ARID4A (0.89), BRMS1 (0.90), BRMS1L (0.89), ING2 (0.89), SAP30 (0.89), SAP30L (0.91), SIN3A (0.89), SUDS3 (0.89).